Pathway: carbamoyl phosphate synthetase I deficiency pathway
Species: Rattus rattus
Database: Rat Genome Database Pathway Ontology annotations
Description: An autosomal recessive disorder resulting from alterations in the urea cycle pathway and due to defects in the hepatic mitochondrial enzyme carbamoyl phosphate synthetase 1.
Identifier: PW:0002220
Synonyms: carbamoyl phosphate synthase I deficiency pathway
Parent terms: is a mitochondrial disease pathway; is a inborn error of urea cycle pathway
Evidence codes: ISO sequence orthology

Genes annotated directly: ISO from SMPDB (13):
Slc1a4 Otc Gls2 Slc25a15 Gpt Slc1a5 Arg1 Slc25a12 Glud1 Asl Ass1 Cps1 Got2
